Carnitine biosynthesis in Aspergillus sydowii CBS 593.65

Class: Amine and polyamine biosynthesis. Proteins placed by automatic annotation (unreviewed entries).

Member: trimethyllysine dioxygenase (EC 1.14.11.8). Genes: ASPSYDRAFT_59207 (A0A1L9TE99)
  N(6),N(6),N(6)-trimethyl-L-lysine + 2-oxoglutarate + O2 = (3S)-3-hydroxy-N(6),N(6),N(6)-trimethyl-L-lysine + succinate + CO2 [RHEA:14181]
